# Vesicle trafficking > multi-pathway trafficking regulation > vesicle tethering > Golgin-mediated tethering > golgin (GC3/GC4)

Organism: Spirodela polyrhiza
Source: MapMan bin assignment (MapMan store resource 545)

Genes assigned to this bin (1):
- spipo8g0043900

Identifier: 22.5.2.10.5
Parent bin: Vesicle trafficking > multi-pathway trafficking regulation > vesicle tethering > Golgin-mediated tethering
